Linoleic acid metabolism in Pan troglodytes
Subsystem of Path2Models BMID000000141799, a genome-scale metabolic model of Pan troglodytes. It holds 4 reactions and 37 genes.
The model assigns no subsystems; reactions are grouped by the KEGG pathway of their KEGG reaction, so a group may be only a fragment of its pathway. Arrows are two-way because the pipeline did not curate directions.

1. R07055, EC 1.14.14.1
   H2O + NADP(+) + 9,10-epoxy-12-cis-octadecenoate ⇌ H(+) + linoleate + dioxygen + NADPH  (intracellular)
   Genes: 100608616 or CYP2C9 or CYP2E1 or CYP2C8 or CYP2J2 or CYP3A4 or CYP3A43 or CYP1A2 or CYP3A7 or CYP3A5 or CYP2C19

2. R07056, EC 1.14.13.-, 1.14.14.1
   H2O + NADP(+) + (+)-vernolate ⇌ H(+) + linoleate + dioxygen + NADPH  (intracellular)
   Genes: 100608616 or CYP2C9 or CYP2E1 or CYP2C8 or CYP2J2 or CYP3A4 or CYP3A43 or CYP1A2 or CYP3A7 or CYP3A5 or CYP2C19

3. Linoleate:oxygen 13-oxidoreductase, EC 1.13.11.12, 1.13.11.31, 1.13.11.33
   linoleate + dioxygen ⇌ 13(S)-HPODE(1-)  (intracellular)
   Genes: ALOX15

4. Phosphatidylcholine 2-acylhydrolase, EC 3.1.1.4
   linoleate + 1-acylglycerophosphocholine ⇌ a 1,2-diacyl-sn-glycero-3-phosphocholine + H2O  (intracellular)
   Genes: PLA2G4D or PLAAT3 or PLA2G4F or 453706 or PLA2G2A or PLA2G5 or PLB1 or PLA2G12B or PLA2G4E or PLA2G4C or PLA2G2D or PLA2G4A or PLA2G3 or PLA2G6 or PLA2G12A or LOC104004422 or 739798 or 740368 or PLA2G10 or PLA2G1B or LOC747584 or 748705 or PLA2G2E or PLA2G2F or 749457

Genes: 100608616, CYP2C9, CYP2E1, CYP2C8, CYP2J2, CYP3A4, CYP3A43, CYP1A2, CYP3A7, CYP3A5, CYP2C19, ALOX15, PLA2G4D, PLAAT3, PLA2G4F, 453706, PLA2G2A, PLA2G5, PLB1, PLA2G12B, PLA2G4E, PLA2G4C, PLA2G2D, PLA2G4A, PLA2G3, PLA2G6, PLA2G12A, LOC104004422, 739798, 740368, PLA2G10, PLA2G1B, LOC747584, 748705, PLA2G2E, PLA2G2F, 749457